# Novobiocin biosynthesis - Thalassospira lucentensis
KEGG pathway tlu00401
Organism: Thalassospira lucentensis (Prokaryotes > Bacteria > Alphaproteobacteria > Thalassospira)
Genes are placed on KEGG's reference pathway by orthology. The organism may not use every step.
Class: Metabolism > Biosynthesis of other secondary metabolites

Reactions
- L-Tyrosine <=> 3-(4-Hydroxyphenyl)pyruvate. L-Tyrosine + 2-Oxoglutarate <=> 3-(4-Hydroxyphenyl)pyruvate + L-Glutamate (R00734, EC 2.6.1.1, 2.6.1.9). Catalysed by aspartate aminotransferase: R1T41_03950; histidinol-phosphate aminotransferase: hisC (R1T41_05305).
- Prephenate => 3-(4-Hydroxyphenyl)pyruvate. Prephenate + NAD+ <=> 3-(4-Hydroxyphenyl)pyruvate + CO2 + NADH + H+ (R01728, EC 1.3.1.12). Catalysed by cyclohexadieny/prephenate dehydrogenase: R1T41_05300.

Compounds on the reference map, across all species
L-Tyrosine; L-Proline; Prephenate; 3-(4-Hydroxyphenyl)pyruvate; Coumermycin A1; Novobiocin; Clorobiocin; 3-Dimethylallyl-4-hydroxyphenylpyruvate; 3-Dimethylallyl-4-hydroxymandelic acid; 3-Dimethylallyl-4-hydroxybenzoate; 3-Dimethylallyl-4-hydroxybenzaldehyde; 3-Dimethylallyl-beta-hydroxy-L-tyrosyl-[pcp]; L-Tyrosyl-[pcp]; beta-Hydroxy-L-tyrosyl-[pcp]; beta-Keto-L-tyrosyl-[pcp]; 2-Hydroxy-beta-keto-L-tyrosyl-[pcp]; 3-Amino-4,7-dihydroxycoumarin; 3-Amino-4,7-dihydroxy-8-chlorocoumarin; L-Prolyl-[pcp]; Chlorobiocic acid; Novclobiocin 105; Novclobiocin 104; Novobiocic acid; Demethyldecarbamoylnovobiocin; Decarbamoylnovobiocin; 3-Methylpyrrole-2,4-dicarboxylic acid; Coumermic acid; Coumermycin D; dTDP-5-dimethyl-L-lyxose; Pyrrole-2-carbonyl-[pcp]; 8-Demethylnovobiocic acid; 5-[[(4,7-Dihydroxy-2-oxo-2H-1-benzopyran-3-yl)amino]carbonyl]-4-methyl-1H-pyrrole-3-carboxylate

Related pathways
- Arginine and proline metabolism; Phenylalanine, tyrosine and tryptophan biosynthesis; Polyketide sugar unit biosynthesis
